L-histidine biosynthesis in Novosphingobium fuchskuhlense

Class: Amino-acid biosynthesis. Proteins placed by automatic annotation (unreviewed entries).

Sub-pathway: L-histidine from 5-phospho-alpha-D-ribose 1-diphosphate
Step 1 of 9: ATP phosphoribosyltransferase (EC 2.4.2.17). Genes: hisG (AQZ52_06210, A0A117UXS4)
  1-(5-phospho-beta-D-ribosyl)-ATP + diphosphate = 5-phospho-alpha-D-ribose 1-diphosphate + ATP [RHEA:18473]
Step 2 of 9: phosphoribosyl-ATP diphosphatase (EC 3.6.1.31). Genes: hisE (AQZ52_14620, A0A117UTK0)
  1-(5-phospho-beta-D-ribosyl)-ATP + H2O = 1-(5-phospho-beta-D-ribosyl)-5'-AMP + diphosphate + H(+) [RHEA:22828]
Step 3 of 9: phosphoribosyl-AMP cyclohydrolase (EC 3.5.4.19); phosphoribosyl-ATP diphosphatase (EC 3.6.1.31). Genes: AQZ52_10080 (A0A124JUQ3)
  1-(5-phospho-beta-D-ribosyl)-5'-AMP + H2O = 1-(5-phospho-beta-D-ribosyl)-5-[(5-phospho-beta-D-ribosylamino)methylideneamino]imidazole-4-carboxamide [RHEA:20049]
  1-(5-phospho-beta-D-ribosyl)-ATP + H2O = 1-(5-phospho-beta-D-ribosyl)-5'-AMP + diphosphate + H(+) [RHEA:22828]
Step 4 of 9: 1-(5-phosphoribosyl)-5-[(5-phosphoribosylamino)methylideneamino]imidazole-4-carboxamide isomerase (EC 5.3.1.16). Genes: hisA (AQZ52_14605, A0A124JTE4)
  1-(5-phospho-beta-D-ribosyl)-5-[(5-phospho-beta-D-ribosylamino)methylideneamino]imidazole-4-carboxamide = 5-[(5-phospho-1-deoxy-D-ribulos-1-ylimino)methylamino]-1-(5-phospho-beta-D-ribosyl)imidazole-4-carboxamide [RHEA:15469]
Step 5 of 9: imidazole glycerol-phosphate synthase (EC 4.3.2.10). Genes: hisF (AQZ52_14610, A0A124JTE7)
  5-[(5-phospho-1-deoxy-D-ribulos-1-ylimino)methylamino]-1-(5-phospho-beta-D-ribosyl)imidazole-4-carboxamide + L-glutamine = D-erythro-1-(imidazol-4-yl)glycerol 3-phosphate + 5-amino-1-(5-phospho-beta-D-ribosyl)imidazole-4-carboxamide + L-glutamate + H(+) [RHEA:24793]
Step 5 of 9: imidazole glycerol-phosphate synthase (EC 4.3.2.10); glutaminase (EC 3.5.1.2). Genes: hisH (AQZ52_14600, A0A117USK0)
  5-[(5-phospho-1-deoxy-D-ribulos-1-ylimino)methylamino]-1-(5-phospho-beta-D-ribosyl)imidazole-4-carboxamide + L-glutamine = D-erythro-1-(imidazol-4-yl)glycerol 3-phosphate + 5-amino-1-(5-phospho-beta-D-ribosyl)imidazole-4-carboxamide + L-glutamate + H(+) [RHEA:24793]
  L-glutamine + H2O = L-glutamate + NH4(+) [RHEA:15889]
Step 6 of 9: imidazoleglycerol-phosphate dehydratase (EC 4.2.1.19). Genes: hisB (AQZ52_14595, A0A117USL4)
  D-erythro-1-(imidazol-4-yl)glycerol 3-phosphate = 3-(imidazol-4-yl)-2-oxopropyl phosphate + H2O [RHEA:11040]
Step 7 of 9: histidinol-phosphate transaminase (EC 2.6.1.9). Genes: hisC (AQZ52_01120, A0A117UZ92)
  L-histidinol phosphate + 2-oxoglutarate = 3-(imidazol-4-yl)-2-oxopropyl phosphate + L-glutamate [RHEA:23744]
Step 9 of 9: histidinol dehydrogenase (EC 1.1.1.23). Genes: hisD (AQZ52_06205, A0A117UXS0)
  L-histidinol + 2 NAD(+) + H2O = L-histidine + 2 NADH + 3 H(+) [RHEA:20641]
